Coenzyme F0 biosynthesis in Halorubrum lipolyticum DSM 21995

Class: Cofactor biosynthesis. Proteins placed by automatic annotation (unreviewed entries).

Member: 7,8-didemethyl-8-hydroxy-5-deazariboflavin synthase (EC 4.3.1.32). Genes: cofG (C469_10796, M0NMF0)
  5-amino-5-(4-hydroxybenzyl)-6-(D-ribitylimino)-5,6-dihydrouracil + S-adenosyl-L-methionine = 7,8-didemethyl-8-hydroxy-5-deazariboflavin + 5'-deoxyadenosine + L-methionine + NH4(+) + H(+) [RHEA:55204]
